Organism: Daucus carota
Source: MapMan bin assignment (PLAZA 5.0)

Genes assigned to this bin (1):
- DCAR_010017

MapMan bin: Photosynthesis > photophosphorylation > chlororespiration > NADH dehydrogenase-like (NDH) complex > assembly and maintenance > assembly factor (CRR41)
Identifier: 1.1.8.1.6.8
Parent bin: Photosynthesis > photophosphorylation > chlororespiration > NADH dehydrogenase-like (NDH) complex > assembly and maintenance
